L-valine biosynthesis in Streptococcus cuniculi

Class: Amino-acid biosynthesis. Proteins placed by automatic annotation (unreviewed entries).

Sub-pathway: L-valine from pyruvate
Step 1 of 4: acetolactate synthase (EC 2.2.1.6). Genes: BU202_09930 (A0A1Q8E596), BU202_09935 (A0A1Q8E5A4)
  2 pyruvate + H(+) = (2S)-2-acetolactate + CO2 [RHEA:25249]
Step 2 of 4: ketol-acid reductoisomerase (NADP(+)) (EC 1.1.1.86); ketol-acid reductoisomerase [NAD(P)(+)] (EC 1.1.1.383). Genes: ilvC (BU202_09940, A0A1Q8E594)
  (2R)-2,3-dihydroxy-3-methylbutanoate + NADP(+) = (2S)-2-acetolactate + NADPH + H(+) [RHEA:22068]
  (2R,3R)-2,3-dihydroxy-3-methylpentanoate + NADP(+) = (S)-2-ethyl-2-hydroxy-3-oxobutanoate + NADPH + H(+) [RHEA:13493]
Step 3 of 4: dihydroxy-acid dehydratase (EC 4.2.1.9). Genes: ilvD (BU202_09910, A0A1Q8E5A5)
  (2R)-2,3-dihydroxy-3-methylbutanoate = 3-methyl-2-oxobutanoate + H2O [RHEA:24809]
  (2R,3R)-2,3-dihydroxy-3-methylpentanoate = (S)-3-methyl-2-oxopentanoate + H2O [RHEA:27694]
Step 4 of 4: branched-chain-amino-acid transaminase (EC 2.6.1.42). Genes: BU202_05140 (A0A1Q8E7S6)
  L-isoleucine + 2-oxoglutarate = (S)-3-methyl-2-oxopentanoate + L-glutamate [RHEA:24801]
  L-leucine + 2-oxoglutarate = 4-methyl-2-oxopentanoate + L-glutamate [RHEA:18321]
  L-valine + 2-oxoglutarate = 3-methyl-2-oxobutanoate + L-glutamate [RHEA:24813]
